NAD(+) biosynthesis in Vibrio eleionomae

Class: Cofactor biosynthesis. Proteins placed by automatic annotation (unreviewed entries).

Sub-pathway: iminoaspartate from L-aspartate (oxidase route)
Step 1 of 1: L-aspartate oxidase (EC 1.4.3.16). Genes: nadB (F9817_04680, A0A7X4RTX0)
  L-aspartate + O2 = iminosuccinate + H2O2 [RHEA:25876]

Sub-pathway: nicotinate D-ribonucleotide from nicotinate
Step 1 of 1: nicotinate phosphoribosyltransferase (EC 6.3.4.21). Genes: pncB (F9817_07945, A0A7X4RUI4)
  5-phospho-alpha-D-ribose 1-diphosphate + nicotinate + ATP + H2O = nicotinate beta-D-ribonucleotide + ADP + phosphate + diphosphate [RHEA:36163]

Sub-pathway: deamido-NAD(+) from nicotinate D-ribonucleotide
Step 1 of 1: nicotinate-nucleotide adenylyltransferase (EC 2.7.7.18). Genes: F9817_01420 (A0A7X4LHJ5)
  nicotinate beta-D-ribonucleotide + ATP + H(+) = deamido-NAD(+) + diphosphate [RHEA:22860]

Sub-pathway: NAD(+) from deamido-NAD(+) (ammonia route)
Step 1 of 1: NAD(+) synthase (EC 6.3.1.5). Genes: nadE (F9817_01425, A0A7X4RSQ4)
  deamido-NAD(+) + NH4(+) + ATP = AMP + diphosphate + NAD(+) + H(+) [RHEA:21188]

Sub-pathway: quinolinate from iminoaspartate
Step 1 of 1: quinolinate synthase (EC 2.5.1.72). Genes: nadA (F9817_06080, A0A7X4LIX6)
  iminosuccinate + dihydroxyacetone phosphate = quinolinate + phosphate + 2 H2O + H(+) [RHEA:25888]

Not placed at a step:
Other members. Genes: nadC (F9817_04905, A0A7X4RTY6)
